# RNA processing > pre-mRNA splicing > U2-type-intron-specific major spliceosome > U2 small nuclear ribonucleoprotein particle (snRNP) > splicing factor 3B complex > component SF3B6

Organism: Petunia axillaris
Source: MapMan bin assignment (PLAZA 5.0)

Genes assigned to this bin (1):
- Peaxi162Scf00021g02522

Identifier: 16.2.1.2.4.6
Parent bin: RNA processing > pre-mRNA splicing > U2-type-intron-specific major spliceosome > U2 small nuclear ribonucleoprotein particle (snRNP) > splicing factor 3B complex
